Organism: Sorghum bicolor
Source: SorghumCyc 1.0.1 (computationally predicted pathway/genome database)

Steps:
1. L-isoleucine + α-ketoglutarate => L-glutamate + 2-keto-3-methyl-valerate (EC 2.6.1.42)
   enzyme: branched-chain-amino-acid aminotransferase, putative, expressed, encoded by Sb01g042040.1 (SB01G042040.1), Sb01g042040.2 (SB01G042040.2), Sb01g050250.1 (SB01G050250.1), Sb01g050250.2 (SB01G050250.2), Sb01g029750.1 (SB01G029750.1), Sb01g029750.2 (SB01G029750.2), Sb01g029750.3 (SB01G029750.3), Sb06g025140.1 (SB06G025140.1)
   enzyme: branched-chain-amino-acid transaminase, encoded by Sb09g008180.1 (SB09G008180.1), Sb04g010240.1 (SB04G010240.1), Sb03g000450.1 (SB03G000450.1)
   enzyme: aminotransferase, class IV family protein, expressed, encoded by Sb01g034820.1 (SB01G034820.1), Sb01g034820.2 (SB01G034820.2)
2. 2-keto-3-methyl-valerate => 2-methylbutanal + CO2 (EC 4.1.1.72)
   no enzyme is linked to this step in the database
3. 2-methylbutanal + NADH => 2-methylbutanol + NAD+ (EC 1.1.1.1)
   enzyme: oxidoreductase, putative, encoded by Sb03g005980.1 (SB03G005980.1), Sb01g049550.1 (SB01G049550.1), Sb02g012420.1 (SB02G012420.1), Sb10g001800.1 (SB10G001800.1), Sb01g029950.1 (SB01G029950.1), Sb01g029960.1 (SB01G029960.1), Sb01g029980.1 (SB01G029980.1), Sb06g021390.1 (SB06G021390.1), Sb05g005300.1 (SB05G005300.1), Sb04g001190.1 (SB04G001190.1)
   enzyme: diterpene phytoalexin precursor biosynthetic process pathway, encoded by Sb01g039880.1 (SB01G039880.1), Sb03g038730.1 (SB03G038730.1), Sb03g044825.1 (SB03G044825.1), Sb02g003960.1 (SB02G003960.1), Sb02g009510.1 (SB02G009510.1), Sb02g022080.1 (SB02G022080.1), Sb02g038140.1 (SB02G038140.1), Sb02g042115.1 (SB02G042115.1), Sb02g042120.1 (SB02G042120.1), Sb02g042130.1 (SB02G042130.1), Sb02g042140.1 (SB02G042140.1), Sb02g042150.1 (SB02G042150.1), Sb01g002510.1 (SB01G002510.1), Sb01g003880.1 (SB01G003880.1), Sb01g020280.1 (SB01G020280.1), Sb01g020300.1 (SB01G020300.1), Sb01g020310.1 (SB01G020310.1), Sb01g021640.1 (SB01G021640.1), Sb10g001485.1 (SB10G001485.1), Sb01g025590.1 (SB01G025590.1), Sb01g025595.1 (SB01G025595.1), Sb09g003150.1 (SB09G003150.1), Sb09g008793.1 (SB09G008793.1), Sb09g009580.1 (SB09G009580.1), Sb09g027400.1 (SB09G027400.1), Sb07g020000.1 (SB07G020000.1), Sb07g027700.1 (SB07G027700.1), Sb06g009610.1 (SB06G009610.1), Sb06g013960.1 (SB06G013960.1), Sb06g013970.1 (SB06G013970.1), Sb06g015240.1 (SB06G015240.1), Sb01g032550.1 (SB01G032550.1), Sb06g023000.1 (SB06G023000.1), Sb06g023010.1 (SB06G023010.1), Sb06g023020.1 (SB06G023020.1), Sb06g023030.1 (SB06G023030.1), Sb06g023040.1 (SB06G023040.1), Sb06g024030.1 (SB06G024030.1), Sb06g024040.1 (SB06G024040.1), Sb06g024040.2 (SB06G024040.2), Sb06g028400.1 (SB06G028400.1), Sb06g028410.1 (SB06G028410.1), Sb06g032720.1 (SB06G032720.1), Sb05g004530.1 (SB05G004530.1), Sb05g018520.1 (SB05G018520.1), Sb05g019130.1 (SB05G019130.1), Sb05g025820.1 (SB05G025820.1), Sb05g025825.1 (SB05G025825.1), Sb05g025827.1 (SB05G025827.1), Sb05g025830.1 (SB05G025830.1), Sb05g025840.1 (SB05G025840.1), Sb05g025845.1 (SB05G025845.1), Sb05g025860.1 (SB05G025860.1), Sb05g027900.1 (SB05G027900.1), Sb04g001160.1 (SB04G001160.1), Sb04g001170.1 (SB04G001170.1), Sb04g001180.1 (SB04G001180.1), Sb04g026840.1 (SB04G026840.1), Sb01g038050.1 (SB01G038050.1), Sb04g033320.1 (SB04G033320.1), Sb04g033330.1 (SB04G033330.1), Sb04g033340.1 (SB04G033340.1), Sb04g035770.1 (SB04G035770.1), Sb04g037250.1 (SB04G037250.1), Sb03g000430.1 (SB03G000430.1)
   enzyme: unnamed (annotated "ENTBACSYN-PWY"), encoded by Sb03g030150.1 (SB03G030150.1)
   enzyme: dehydrogenase/reductase SDR family member on chromosome X precursor, putative, expressed, encoded by Sb02g022590.1 (SB02G022590.1)
   enzyme: zinc-binding alcohol dehydrogenase domain-containing protein 2, putative, expressed, encoded by Sb02g026720.1 (SB02G026720.1), Sb02g026730.1 (SB02G026730.1)
   enzyme: alcohol dehydrogenase 3, putative, expressed, encoded by Sb01g044580.1 (SB01G044580.1), Sb01g044590.1 (SB01G044590.1), Sb02g039600.1 (SB02G039600.1), Sb02g039600.2 (SB02G039600.2), Sb02g039600.3 (SB02G039600.3), Sb02g039610.1 (SB02G039610.1), Sb02g039610.2 (SB02G039610.2), Sb02g039610.3 (SB02G039610.3)
   enzyme: peroxisomal multifunctional enzyme type 2, putative, expressed, encoded by Sb02g031670.1 (SB02G031670.1), Sb02g031680.1 (SB02G031680.1), Sb08g009110.1 (SB08G009110.1), Sb08g009110.2 (SB08G009110.2), Sb06g010860.1 (SB06G010860.1), Sb04g020450.1 (SB04G020450.1)
   enzyme: oxidoreductase, putative, expressed, encoded by Sb02g040840.1 (SB02G040840.1), Sb01g001700.1 (SB01G001700.1), Sb01g013080.1 (SB01G013080.1), Sb01g015790.1 (SB01G015790.1), Sb08g022850.1 (SB08G022850.1), Sb06g013980.1 (SB06G013980.1), Sb06g013990.1 (SB06G013990.1), Sb06g018720.1 (SB06G018720.1), Sb05g009990.1 (SB05G009990.1), Sb05g009990.2 (SB05G009990.2), Sb05g009990.3 (SB05G009990.3), Sb05g017960.1 (SB05G017960.1), Sb04g020710.1 (SB04G020710.1), Sb04g022790.1 (SB04G022790.1)
   enzyme: alcohol dehydrogenase class 3, putative, expressed, encoded by Sb01g008730.1 (SB01G008730.1), Sb01g008730.2 (SB01G008730.2), Sb01g008730.3 (SB01G008730.3), Sb01g025570.1 (SB01G025570.1), Sb01g025580.1 (SB01G025580.1), Sb05g009350.1 (SB05G009350.1), Sb05g009360.1 (SB05G009360.1), Sb04g027090.1 (SB04G027090.1), Sb04g037050.1 (SB04G037050.1)
   enzyme: steroid dehydrogenase SPM2, putative, encoded by Sb01g047620.1 (SB01G047620.1), Sb10g010930.1 (SB10G010930.1), Sb10g010932.1 (SB10G010932.1), Sb10g010960.1 (SB10G010960.1), Sb10g010990.1 (SB10G010990.1), Sb10g011020.1 (SB10G011020.1), Sb06g020580.1 (SB06G020580.1), Sb06g020600.1 (SB06G020600.1), Sb01g035200.1 (SB01G035200.1), Sb04g025020.1 (SB04G025020.1)
   enzyme: signal recognition particle receptor beta subunit, putative, encoded by Sb08g000320.1 (SB08G000320.1)

Genes (140): Sb01g042040.1, Sb01g042040.2, Sb01g050250.1, Sb01g050250.2, Sb09g008180.1, Sb04g010240.1, Sb03g000450.1, Sb01g029750.1, Sb01g029750.2, Sb01g029750.3, Sb06g025140.1, Sb01g034820.1, Sb01g034820.2, Sb03g005980.1, Sb01g039880.1, Sb03g030150.1, Sb01g049550.1, Sb03g038730.1, Sb03g044825.1, Sb02g003960.1, Sb02g009510.1, Sb02g012420.1, Sb02g022080.1, Sb02g022590.1, Sb02g026720.1, Sb02g026730.1, Sb01g044580.1, Sb01g044590.1, Sb02g031670.1, Sb02g031680.1, Sb02g038140.1, Sb02g039600.1, Sb02g039600.2, Sb02g039600.3, Sb02g039610.1, Sb02g039610.2, Sb02g039610.3, Sb02g040840.1, Sb02g042115.1, Sb02g042120.1, Sb02g042130.1, Sb02g042140.1, Sb02g042150.1, Sb01g001700.1, Sb01g002510.1, Sb01g003880.1, Sb01g008730.1, Sb01g008730.2, Sb01g008730.3, Sb01g013080.1, Sb01g047620.1, Sb01g015790.1, Sb01g020280.1, Sb01g020300.1, Sb01g020310.1, Sb01g021640.1, Sb10g001485.1, Sb10g001800.1, Sb10g010930.1, Sb10g010932.1, Sb10g010960.1, Sb10g010990.1, Sb10g011020.1, Sb01g025570.1, Sb01g025580.1, Sb01g025590.1, Sb01g025595.1, Sb09g003150.1, Sb09g008793.1, Sb09g009580.1, Sb09g027400.1, Sb08g000320.1, Sb08g009110.1, Sb08g009110.2, Sb01g029950.1, Sb01g029960.1, Sb01g029980.1, Sb08g022850.1, Sb07g020000.1, Sb07g027700.1, Sb06g009610.1, Sb06g010860.1, Sb06g013960.1, Sb06g013970.1, Sb06g013980.1, Sb06g013990.1, Sb06g015240.1, Sb01g032550.1, Sb06g018720.1, Sb06g020580.1, Sb06g020600.1, Sb06g021390.1, Sb06g023000.1, Sb06g023010.1, Sb06g023020.1, Sb06g023030.1, Sb06g023040.1, Sb06g024030.1, Sb06g024040.1, Sb06g024040.2, Sb06g028400.1, Sb06g028410.1, Sb06g032720.1, Sb05g004530.1, Sb05g005300.1, Sb05g009350.1, Sb05g009360.1, Sb05g009990.1, Sb05g009990.2, Sb05g009990.3, Sb05g017960.1, Sb05g018520.1, Sb05g019130.1, Sb05g025820.1, Sb01g035200.1, Sb05g025825.1, Sb05g025827.1, Sb05g025830.1, Sb05g025840.1, Sb05g025845.1, Sb05g025860.1, Sb05g027900.1, Sb04g001160.1, Sb04g001170.1, Sb04g001180.1, Sb04g001190.1, Sb04g020450.1, Sb04g020710.1, Sb04g022790.1, Sb04g025020.1, Sb04g026840.1, Sb04g027090.1, Sb01g038050.1, Sb04g033320.1, Sb04g033330.1, Sb04g033340.1, Sb04g035770.1, Sb04g037050.1, Sb04g037250.1, Sb03g000430.1

Pathway name: isoleucine degradation II

Identifier: PWY-5078
Synonyms: Ehrlich pathway
Pathway class: Isoleucine Degradation
Expected taxonomic range: Fungi
Evidence: computational
